Carbohydrate-active enzymes of one genome, by CAZy family (JGI protein ids).
Glycoside Hydrolases (GH) in 250 proteins; GlycosylTransferases (GT) in 79 proteins; Polysaccharide Lyases (PL) in 16 proteins; Carbohydrate Esterases (CE) in 26 proteins; Auxiliary Activitys (AA) in 100 proteins; Carbohydrate-Binding Modules (CBM) in 55 proteins

GH1
  3116572
  2987280
  3159147
GH2
  3087631
  3047738
  3133579
  2967869
GH3
  3034480
  3030643
  3039023
  3026874
  3042309
  2980727
  2971419
GH5
  2970066
  3032215
  3072949
  3108476
  3072955
  2890327
  3116889
  3040862
  2974105
  3019417
  3039154
  3094696
  3059253
  2265150
  3029900
  3123827
GH7
  3092961
  2970312
  3236660
  2976733
GH9
  2919677
GH10
  3121742
  2989893
GH12
  3011056
  2671463
  2926255
GH13
  3025719
  2422585
  3058595
  2961261
  3030540
GH13+CBM20
  3007608
GH13+GH133
  3093700
GH13+GT5
  2940457
GH15
  3088097
GH15+CBM20
  3078363
GH16
  3085646
  2083923
  3088654
  2984539
  3147488
  2888619
  3077060
  3068561
  3217388
  3157333
  2977427
  3073279
  3157883
  3161034
  2069811
  2480295
  3073105
  3033598
  3069288
  2966134
  3013433
  2979206
  2576466
  2977380
  3006215
  3165415
  3000672
  2911765
  3166123
  3162359
  2988780
  3096722
  3120791
  3033430
  3052933
  3157322
  3069208
  3009719
GH17
  3236618
  2992613
  3060935
  2992588
GH18
  3000525
  3049226
  3043971
  3091762
  3012434
  2999345
  2350866
  3057846
  2996568
  3121913
  3056287
  2964385
  3161847
  2927025
  3118713
  3035608
  3091774
  3035685
GH18+CBM5
  3028030
  3007578
  3003159
  3057992
GH18+CBM5+CBM5
  2982698
GH20
  3086223
  3086191
  3041139
  2968450
GH23
  2998615
GH25
  3099564
  3173677
GH27
  2981641
  3104968
  3070780
  3001306
  2906084
  2991781
GH28
  2968747
  3074877
  3104468
  3122324
  3112462
  3112794
  2994423
GH30
  3078772
  3083301
GH31
  2082698
  2968216
  3183848
  2888671
  3030246
  3025007
GH32
  3218334
  3088641
GH35
  3087851
  3087992
  3087970
GH37
  3060806
  3163795
  3086516
GH38
  3040129
GH43
  2618972
  3115973
  2941269
  2983384
  3089553
  3089955
GH43+CBM35
  3023475
GH44
  3121368
GH45
  2998319
  3097585
  2597883
GH47
  2968344
  2091825
  3044783
  3089920
  3101349
GH51
  2953324
  3010468
GH53
  3053487
GH55
  3001394
  3019462
GH63
  3025271
GH71
  2319343
  3080187
  2944860
  3122761
GH72+CBM43
  2934818
GH74+CBM1
  2979898
GH76
  3073418
GH78
  2891751
  3038033
  3178446
  3032584
  2553529
GH79
  2991899
  3032984
  3178461
  3041678
  2433437
  3032878
  3041903
  3032976
  3052656
  2435136
  2434003
  3032904
  3138483
  3138437
  3047539
GH85
  2475377
  3041384
GH88
  3028092
GH89
  3010093
GH92
  3117580
  2882114
  3218004
  3117466
  3000231
  3042325
  3229054
GH93
  3019448
GH95
  2323020
GH105
  3066447
GH115
  3035720
  3033862
GH125
  3044964
GH128
  3003655
  3045116
  3115837
  2959150
  2493917
GH131
  2980755
GH131+CBM1
  3084476
GH135
  3046989
  3095171
GH152
  3024567
  3224001
  3114703
  3063927
GH154
  2912204
GH195
  2985112
GHnc
  2961886
  3087022
  2940943
  3070615
  2995825
GT1
  2992253
  3097315
  3097248
  2997748
  3164535
  3030592
  3104415
  3021110
  2884244
GT2
  3149164
  2945444
  3098932
  2992135
  2968116
  3087745
  3047660
  3001727
  2970389
  3000808
  3113213
GT3
  3072514
GT4
  3086569
  3027492
  3029401
  3008669
GT5
  3032212
GT8
  3016474
  3120350
  3043111
  2976663
  2981054
  3026446
GT15
  3075678
  3020563
  3165847
  3076015
  3116638
  3038959
GT17
  3060434
GT20
  2452321
  3107778
  3064460
GT21
  2976164
GT22
  2973055
  3018200
  3057939
  3116009
GT24
  3109284
GT31
  2978299
GT32
  2505444
GT33
  2987334
GT35
  3037487
GT39
  3091574
  3042480
  3016144
  3091662
GT41
  2978904
GT48
  3022201
  3115347
  2202899
GT49
  2984311
GT50
  3018645
GT57
  3179450
  3079153
GT58
  3019909
GT59
  2983641
GT66
  3095931
GT69
  3112988
  3226166
  3014431
GT76
  3071797
GT90
  3113118
GTnc
  3069397
  3220049
  2985412
  3006229
  3069302
  2961477
PL4
  2979275
PL8
  2979358
  2050910
  3122094
PL14
  3028646
  3029688
  2960554
  2994570
  3029683
  3029712
  3225699
PL35
  2976273
  2933892
PL38
  2883647
  2190994
PL42
  3073359
CE1
  2991058
CE4
  3097178
  2983043
  3050652
CE8
  3085497
  2975440
  2975403
CE9
  3123691
CE12
  3085294
  3085284
CE15
  3056252
CE16
  3088939
  3088908
  3030682
  3181765
  3016708
CEnc
  3109838
  3031970
  3102817
  3117728
  3075148
  3145448
  3021784
  3117766
AA1
  2312216
  3008148
  3041928
  2127972
  3144973
  2404601
  2968444
  2970251
  3113319
  3163990
  3030760
  3113265
  3133772
  3143932
AA2
  3228397
  3112292
  2999396
  3111935
  2991728
  3075236
  2189205
  2326563
  2988749
  3115493
  3000415
  2990252
  2905429
AA3
  3053490
  2114029
  2405893
  2971322
  2988267
  3035316
  3080610
  3155748
  3018824
  2991587
  2157675
  3105570
  3035108
  3013719
  3003953
  3072779
  3162380
  3039621
  2108244
  3237241
  3039775
  3081744
  3039532
  3003996
  2991648
  3080630
  3066745
  3080826
  3039830
  3035305
  3107002
  3039648
  3158808
  3018839
  3041478
  2891915
AA5
  3056910
  3069637
  3005084
  3056719
  3179739
  2962173
  3018135
  2999960
  3012186
AA6
  3006635
AA7
  3078174
  3077885
  3109692
  3109714
AA8+AA3
  3136543
AA8+CBM1
  3018232
AA9
  3048067
  2999265
  2606114
  3096752
  2996205
  2897786
  3041991
  3042009
  2994501
  2987885
  3164751
  3073536
  2658094
AA9+CBM1
  3056369
  3106779
  3084180
AA14
  3062652
  3062667
  2896581
  2540100
CBM1
  3111517
  2999351
CBM1+CE15
  2990192
CBM1+CE16
  3122484
CBM1+GH10
  3041772
  3241133
  3060598
CBM1+GH3
  2981409
CBM1+GH5
  3009139
  2999656
  2882086
  2897223
CBM1+GH6
  3017927
CBM12
  3082567
CBM13
  3037664
  3067758
  2456366
  2457095
  3037934
  3067802
  3074353
  3138846
  2458284
  3037698
  3037680
  3037725
  3037976
CBM18+GH16
  3105131
CBM21
  2414506
  2009291
CBM48
  2488253
CBM48+GH13
  3052553
CBM50
  3110058
  2967717
CBM50+CBM50
  2981673
  2966747
  3056917
CBMnc
  2653163
  3074595
  2977276

Name of this entry: Dichomitus squalens CBS 464.89 v2.0 (Dicsqu464_2).